Succinyl-CoA degradation in Letharia columbiana

Class: Ketone metabolism. Proteins placed by automatic annotation (unreviewed entries).

Sub-pathway: acetoacetyl-CoA from succinyl-CoA
Step 1 of 1: 3-oxoacid CoA-transferase (EC 2.8.3.5). Genes: HO173_006292 (A0A8H6L4X1)
  a 3-oxo acid + succinyl-CoA = a 3-oxoacyl-CoA + succinate [RHEA:24564]
